RNA processing > messenger ribonucleoparticle (mRNP) export > TREX/THO mRNP trafficking complex > THO subcomplex > component THOC3/Tex1
Magnolia biondii, MapMan bin assignment (PLAZA 5.0)

Identifier: 16.10.1.1.3
Parent bin: RNA processing > messenger ribonucleoparticle (mRNP) export > TREX/THO mRNP trafficking complex > THO subcomplex

Genes assigned to this bin (1):
- MBI15_g06334_MAGBIO
